AGORA2 Afipia birgiae 34632: Cholesterol metabolism
Organism: Afipia birgiae 34632
4 reactions and 6 genes.

1. Dimethylallyltranstransferase (DMATT), EC 2.5.1.1
   Dimethylallyl diphosphate + Isopentenyl diphosphate => Geranyl diphosphate + Diphosphate  (cytosol)
   Genes: g.25402.CDS.4052 and g.25402.CDS.4052 and unknown gene and g.25402.CDS.4052

2. Geranyltranstransferase (GRTT), EC 2.5.1.10
   Geranyl diphosphate + Isopentenyl diphosphate => Farnesyl diphosphate + Diphosphate  (cytosol)
   Genes: (g.25402.CDS.4052 and unknown gene and g.25402.CDS.4052 and g.25402.CDS.4052) or g.25402.CDS.4052

3. Farnesyltranstransferase (FRTT), EC 2.5.1.29
   Farnesyl diphosphate + Isopentenyl diphosphate => 2-trans,6-trans,10-trans-geranylgeranyl diphosphate(3-) + Diphosphate  (cytosol)
   Genes: g.25402.CDS.4052 or (g.25402.CDS.2352 or g.25402.CDS.2015 or g.25402.CDS.1343 or g.25402.CDS.2715)

4. Farnesyltranstransferase (Trans, Trans, Cis-Geranylgeranyl Diphosphate-Generating) (FT), EC 2.5.1.-
   Farnesyl diphosphate + Isopentenyl diphosphate => Diphosphate + trans,trans,cis-Geranylgeranyl diphosphate  (cytosol)
   Genes: g.25402.CDS.1050